# Lysine degradation - Conexivisphaera calida
KEGG pathway ccai00310
Organism: Conexivisphaera calida (Prokaryotes > Archaea > Nitrososphaerota > Conexivisphaera)
Projected from a reference pathway through KEGG orthologs, so not all of it need apply to this organism.
Class: Metabolism > Amino acid metabolism

## Reactions
- Acetoacetyl-CoA => Acetyl-CoA. 2 Acetyl-CoA <=> CoA + Acetoacetyl-CoA (R00238, EC 2.3.1.9). Catalysed by acetyl-CoA C-acetyltransferase: NAS2_0411, NAS2_0527, NAS2_0765.
- Enzyme N6-(dihydrolipoyl)lysine => Enzyme N6-(lipoyl)lysine. Enzyme N6-(dihydrolipoyl)lysine + NAD+ <=> Enzyme N6-(lipoyl)lysine + NADH + H+ (R07618, EC 1.8.1.4). Catalysed by dihydrolipoyl dehydrogenase: NAS2_0193.
